# Ether lipid metabolism - Novilysobacter avium
KEGG pathway lavi00565
Organism: Novilysobacter avium (Prokaryotes > Bacteria > other Gammaproteobacteria > Novilysobacter)
Derived from the reference map by orthology, which does not show that the pathway is active here.
Class: Metabolism > Lipid metabolism

Reactions
O-1-Alk-1-enyl-2-acyl-sn-glycero-3-phosphoethanolamine => 1-(1-Alkenyl)-sn-glycero-3-phosphoethanolamine. O-1-Alk-1-enyl-2-acyl-sn-glycero-3-phosphoethanolamine + H2O <=> 1-(1-Alkenyl)-sn-glycero-3-phosphoethanolamine + Carboxylate (R07379, EC 3.1.1.4). Catalysed by phospholipase A1/A2: INQ42_05875.
1-Radyl-2-acyl-sn-glycero-3-phosphocholine => 1-Organyl-2-lyso-sn-glycero-3-phosphocholine. 1-Radyl-2-acyl-sn-glycero-3-phosphocholine + H2O <=> 1-Organyl-2-lyso-sn-glycero-3-phosphocholine + Carboxylate (R07387, EC 3.1.1.4). Catalysed by phospholipase A1/A2: INQ42_05875.
